IMP biosynthesis via salvage pathway in Actinomyces slackii

Class: Purine metabolism. Proteins placed by automatic annotation (unreviewed entries).

Sub-pathway: IMP from hypoxanthine
Step 1 of 1: hypoxanthine phosphoribosyltransferase (EC 2.4.2.8). Genes: hpt (NCTC11923_00982, A0A448KBN0)
  GMP + diphosphate = guanine + 5-phospho-alpha-D-ribose 1-diphosphate [RHEA:25424]
  IMP + diphosphate = hypoxanthine + 5-phospho-alpha-D-ribose 1-diphosphate [RHEA:17973]
